Glycolysis / Gluconeogenesis in Holospora undulata HU1
Subsystem of EMBL GEMs Holospora undulata HU1, a genome-scale metabolic model of Holospora undulata HU1. It holds 4 reactions and 3 genes.
The model file names no subsystems; reactions are grouped by the subsystem or pathway that their identifiers have in BiGG, VMH, KEGG or MetaCyc, so a group may be only a fragment of its pathway.

1. Glucose-6-phosphate isomerase, EC 5.3.1.9
   D-Glucose 6-phosphate <-> D-Fructose 6-phosphate  (cytosol)

2. Phosphoglycerate mutase, EC 5.4.2.12
   D-Glycerate 2-phosphate <-> 3-Phospho-D-glycerate  (cytosol)
   Genes: WP_006288773.1

3. Pyruvate kinase, EC 2.7.1.40
   ADP + H+ + Phosphoenolpyruvate -> ATP + Pyruvate  (cytosol)
   Genes: WP_006291265.1

4. Triose-phosphate isomerase, EC 5.3.1.1
   Dihydroxyacetone phosphate <-> Glyceraldehyde 3-phosphate  (cytosol)
   Genes: WP_081731192.1